MapMan bin: DNA damage response > nucleotide excision repair (NER) > transcription-coupled nucleotide excision repair (TC-NER) > DNA repair factor (UVSSA)
Species: Allium sativum
Database: MapMan bin assignment (PLAZA 5.0)
Identifier: 14.6.2.4
Parent bin: DNA damage response > nucleotide excision repair (NER) > transcription-coupled nucleotide excision repair (TC-NER)

Genes assigned to this bin (1):
- Asa3G03662
